# Acarbose and validamycin biosynthesis - Thiothrix unzii
KEGG pathway tun00525
Organism: Thiothrix unzii (Prokaryotes > Bacteria > other Gammaproteobacteria > Thiothrix)
Projected from a reference pathway through KEGG orthologs, so not all of it need apply to this organism.
Only part of this genome's gene assignments is listed here.
Class: Metabolism > Biosynthesis of other secondary metabolites

[Reactions]
  D-Glucose 1-phosphate => dTDP-glucose. dTTP + D-Glucose 1-phosphate <=> Diphosphate + dTDP-glucose (R02328, EC 2.7.7.24). Catalysed by glucose-1-phosphate thymidylyltransferase: rfbA (J9260_12570).
  dTDP-glucose => dTDP-4-oxo-6-deoxy-D-glucose. dTDP-glucose <=> dTDP-4-oxo-6-deoxy-D-glucose + H2O (R06513, EC 4.2.1.46). Catalysed by dTDP-glucose 4,6-dehydratase: rfbB (J9260_12585).
